L-threonine degradation via propanoate pathway in Staphylococcus pseudintermedius

Class: Amino-acid degradation. Proteins placed by automatic annotation (unreviewed entries).

Sub-pathway: propanoate from L-threonine
Step 1 of 4: threonine ammonia-lyase (EC 4.3.1.19). Genes: tdcB (EGV54_07680, T2I4A8)
  L-threonine = 2-oxobutanoate + NH4(+) [RHEA:22108]
